Glutathione biosynthesis in Lynx canadensis

Class: Sulfur metabolism. Proteins placed by automatic annotation (unreviewed entries).

Sub-pathway: glutathione from L-cysteine and L-glutamate
Step 1 of 2: glutamate--cysteine ligase (EC 6.3.2.2). Genes: GCLC (A0A667GAH8)
  L-cysteine + L-glutamate + ATP = gamma-L-glutamyl-L-cysteine + ADP + phosphate + H(+) [RHEA:13285]
Step 2 of 2: glutathione synthase (EC 6.3.2.3). Genes: GSS (A0A667FZ95)
  gamma-L-glutamyl-L-cysteine + glycine + ATP = glutathione + ADP + phosphate + H(+) [RHEA:13557]

Not placed at a step:
Other members. Genes: GCLM (A0A667HDP0)
